Pantothenate and CoA biosynthesis - Hypericibacter terrae
KEGG pathway htq00770
Organism: Hypericibacter terrae (Prokaryotes > Bacteria > Alphaproteobacteria > Hypericibacter)
Derived from the reference map by orthology, which does not show that the pathway is active here.
Class: Metabolism > Metabolism of cofactors and vitamins

[Coenzyme A biosynthesis, pantothenate => CoA (module M00120, complete in this genome)]
1. Pantothenate => D-4'-Phosphopantothenate. ATP + Pantothenate <=> ADP + D-4'-Phosphopantothenate (R03018, EC 2.7.1.33). Catalysed by type III pantothenate kinase: coaX (FRZ44_24350).
2. D-4'-Phosphopantothenate => (R)-4'-Phosphopantothenoyl-L-cysteine. CTP + D-4'-Phosphopantothenate + L-Cysteine <=> CMP + Diphosphate + (R)-4'-Phosphopantothenoyl-L-cysteine (R04231, EC 6.3.2.5). Catalysed by phosphopantothenoylcysteine decarboxylase / phosphopantothenate---cysteine ligase: FRZ44_53930.
3. (R)-4'-Phosphopantothenoyl-L-cysteine => Pantetheine 4'-phosphate. (R)-4'-Phosphopantothenoyl-L-cysteine <=> Pantetheine 4'-phosphate + CO2 (R03269, EC 4.1.1.36). Catalysed by phosphopantothenoylcysteine decarboxylase / phosphopantothenate---cysteine ligase: FRZ44_53930.
4. Pantetheine 4'-phosphate <=> Dephospho-CoA. ATP + Pantetheine 4'-phosphate <=> Diphosphate + Dephospho-CoA (R03035, EC 2.7.7.3). Catalysed by pantetheine-phosphate adenylyltransferase: coaD (FRZ44_26490).
5. Dephospho-CoA => CoA. ATP + Dephospho-CoA <=> ADP + CoA (R00130, EC 2.7.1.24). Catalysed by dephospho-CoA kinase: coaE (FRZ44_51930).

[Pantothenate biosynthesis, valine/L-aspartate => pantothenate (module M00119, partly present)]
1. L-Valine <=> 3-Methyl-2-oxobutanoic acid. L-Valine + 2-Oxoglutarate <=> 3-Methyl-2-oxobutanoic acid + L-Glutamate (R01214, EC 2.6.1.42). Catalysed by branched-chain amino acid aminotransferase: FRZ44_42200, FRZ44_45250, FRZ44_09690, FRZ44_19140.
2. 3-Methyl-2-oxobutanoic acid => 2-Dehydropantoate. 5,10-Methylenetetrahydrofolate + 3-Methyl-2-oxobutanoic acid + H2O <=> Tetrahydrofolate + 2-Dehydropantoate (R01226, EC 2.1.2.11). Catalysed by 3-methyl-2-oxobutanoate hydroxymethyltransferase: panB (FRZ44_05300).
3. 2-Dehydropantoate <=> (R)-Pantoate. (R)-Pantoate + NADP+ <=> 2-Dehydropantoate + NADPH + H+ (R02472, EC 1.1.1.169). Catalysed by 2-dehydropantoate 2-reductase: FRZ44_43100, FRZ44_45670, FRZ44_19530.
4. New starting compound: L-Aspartate => beta-Alanine. Reaction R00489. No gene is listed for this step.
5. (R)-Pantoate + beta-Alanine => Pantothenate. ATP + (R)-Pantoate + beta-Alanine <=> AMP + Diphosphate + Pantothenate (R02473, EC 6.3.2.1). Catalysed by pantoate--beta-alanine ligase: panC (FRZ44_05310).

[Further reactions]
* 3-Aminopropanal => beta-Alanine. 3-Aminopropanal + NAD+ + H2O <=> beta-Alanine + NADH + H+ (R00904, EC 1.2.1.3). Catalysed by aldehyde dehydrogenase (NAD+): FRZ44_08680.
* Pantetheine 4'-phosphate <=> Dephospho-CoA. Dephospho-CoA + H2O <=> Pantetheine 4'-phosphate + AMP (R03036, EC 3.6.1.9). Catalysed by nucleoside triphosphate diphosphatase: FRZ44_25020.
* CoA + Apo-[acyl-carrier protein] => Acyl-carrier protein + Adenosine 3',5'-bisphosphate. CoA + Apo-[acyl-carrier protein] <=> Adenosine 3',5'-bisphosphate + Acyl-carrier protein (R01625, EC 2.7.8.7, 2.7.8.-). Catalysed by holo-[acyl-carrier protein] synthase: acpS (FRZ44_20240); 4'-phosphopantetheinyl transferase: FRZ44_17790.
* Pyruvate => (S)-2-Acetolactate. (S)-2-Acetolactate + CO2 <=> 2 Pyruvate (R00226, EC 2.2.1.6). Catalysed by acetolactate synthase I/II/III large subunit: FRZ44_42640, FRZ44_09090, ilvB (FRZ44_43420), FRZ44_44320, FRZ44_11940; acetolactate synthase I/III small subunit: ilvH (FRZ44_11950).
* (S)-2-Acetolactate => (R)-2,3-Dihydroxy-3-methylbutanoate. (R)-2,3-Dihydroxy-3-methylbutanoate + NADP+ <=> (S)-2-Acetolactate + NADPH + H+ (R04439, EC 1.1.1.86). Catalysed by ketol-acid reductoisomerase: ilvC (FRZ44_11960).
* (R)-2,3-Dihydroxy-3-methylbutanoate => 3-Methyl-2-oxobutanoic acid. (R)-2,3-Dihydroxy-3-methylbutanoate <=> 3-Methyl-2-oxobutanoic acid + H2O (R04441, EC 4.2.1.9). Catalysed by dihydroxy-acid dehydratase: ilvD (FRZ44_27130).
* 5,6-Dihydrouracil => 3-Ureidopropionate. 5,6-Dihydrouracil + H2O <=> 3-Ureidopropionate (R02269, EC 3.5.2.2). Catalysed by dihydropyrimidinase: FRZ44_28080.
* 3-Ureidopropionate => beta-Alanine. 3-Ureidopropionate + H2O <=> beta-Alanine + CO2 + Ammonia (R00905, EC 3.5.1.6). Catalysed by beta-ureidopropionase / N-carbamoyl-L-amino-acid hydrolase: FRZ44_42820.
* Pantetheine => Pantetheine 4'-phosphate. ATP + Pantetheine <=> ADP + Pantetheine 4'-phosphate (R02971, EC 2.7.1.33). Catalysed by type III pantothenate kinase: coaX.
* N-((R)-Pantothenoyl)-L-cysteine => (R)-4'-Phosphopantothenoyl-L-cysteine. ATP + N-((R)-Pantothenoyl)-L-cysteine <=> ADP + (R)-4'-Phosphopantothenoyl-L-cysteine (R04391, EC 2.7.1.33). Catalysed by type III pantothenate kinase: coaX.

[Modules complete in this genome]
* Valine/isoleucine biosynthesis, pyruvate => valine / 2-oxobutanoate => isoleucine (M00019)
* Coenzyme A biosynthesis, pantothenate => CoA (M00120)
